cellulose biosynthesis

Organism: Boechera stricta
Source: BstrictaCyc enzyme list, placed on PMN pathways by enzyme name (computationally predicted pathway/genome database)

Identifier: PWY-1001
Pathway class: Primary Cell Wall; Polysaccharide Biosynthesis; Secondary Cell Wall
Evidence in the reference record: experimental

Summary (from the reference record of this pathway):
Cellulose is present universally in the cell walls of plants. It accounts for about 20% (by weight) of the primary cell walls and about 50% of the secondary cell walls. The primary structure of cellulose is a linear array of D-glucose joined by beta (1,4) glycosyl linkage. The biosynthesis of cellulose is catalyzed by the cellulose synthase enzyme complex which is visualized as rosettes located in the plasma membrane. It is proposed that each rosette is composed of six subunits, and each rosette subunit in turn is composed of 6 cellulose synthases. Each individual cellulose synthase catalyzes the formation of one glucan chain which then associates with neighbor chains of the same rosette to form cellulose microfibrils [PMID 12514238]. In Arabidopsis, at least six cellulose synthase genes were shown to be required in cellulose synthesis. CesA1, CesA3, and CesA6 are involved in cellulose biosynthesis in the primary walls. CesA4, CesA7, and CesA8 are involved in cellulose synthesis in the secondary walls. Mutant and mutant complementation analysis indicate that these isoforms of cellulose synthase are not functionally redundant. UDP-glucose channeled from sucrose degradation is the substrate for cellulose synthesis. It was hypothesized that cellulose synthesis needs a primer. Recent work in cotton has shown that sitosterol-beta-glucose can serve as a primer. UDP-glucose can be used to form sterol cellodextrins from sitosterol-beta-glucose, presumably catalyzed by a cellulose synthase [PMID 11778054]. In addition to cellulose synthase, endo-1,4-beta-glucanase is also required in cellulose biosynthesis. It is possibly involved in trimming off defective glucans from the growing microfibrils, or cleaving off the sitosterol-beta-glucose primer from the growing glucan chains [PMID 11351091].

Reaction steps:
1. UDP-α-D-glucose + cellulose => cellulose + UDP (EC 2.4.1.12; CELLULOSE-SYNTHASE-UDP-FORMING-RXN)
   enzyme: cellulose synthase, encoded by Bostr.1525s0001, Bostr.19424s1012, Bostr.7867s1095, Bostr.7867s0205, Bostr.7128s0019, Bostr.0597s0089, Bostr.30275s0353, Bostr.6730s0001, Bostr.0568s0321, Bostr.23794s0859, Bostr.23794s0852, Bostr.25542s0122, Bostr.13129s0005, Bostr.13129s0448, Bostr.26527s0472, Bostr.3148s0056, Bostr.26326s0105

Genes (17): Bostr.1525s0001, Bostr.19424s1012, Bostr.7867s1095, Bostr.7867s0205, Bostr.7128s0019, Bostr.0597s0089, Bostr.30275s0353, Bostr.6730s0001, Bostr.0568s0321, Bostr.23794s0859, Bostr.23794s0852, Bostr.25542s0122, Bostr.13129s0005, Bostr.13129s0448, Bostr.26527s0472, Bostr.3148s0056, Bostr.26326s0105
